# Lepeophtheirus salmonis IoA-00

Carbohydrate-active enzymes of this genome, by CAZy family (locus or protein name [GenBank protein]).
Taxonomy ID: 72036
Lineage: cellular organisms; Eukaryota; Opisthokonta; Metazoa; Eumetazoa; Bilateria; Protostomia; Ecdysozoa; Panarthropoda; Arthropoda; Mandibulata; Pancrustacea; Altocrustacea; Allotriocarida; Copepoda; Neocopepoda; Podoplea; Siphonostomatoida; Caligidae; Lepeophtheirus
Glycoside Hydrolases (GH) in 62 proteins; GlycosylTransferases (GT) in 189 proteins; Auxiliary Activitys (AA) in 7 proteins; Carbohydrate-Binding Modules (CBM) in 88 proteins

GH2
  LSAA_1657 [CAF2760901.1]
  LSAA_840 (fragment) [CAF2754622.1]
GH5
  LSAA_2128 [CAF2754379.1]
GH13
  LSAA_10471 [CAF2961731.1]
  LSAA_2409 (fragment) [CAF2794645.1]
  LSAA_2409 (fragment) [CAF2794658.1]
GH13+GH133
  LSAA_2143 [CAF2762187.1]
GH18
  LSAA_5307 (fragment) [CAF2852944.1]
  LSAA_8743 (fragment) [CAF2921360.1]
  LSAA_5241 (fragment) [CAF2852931.1]
GH18+CBM14
  LSAA_12412 [CAF2974617.1]
GH18+CBM14+CBM14
  LSAA_1155 [CAF2760648.1]
  LSAA_1155 [CAF2760665.1]
GH18+GH18
  LSAA_13750 [CAF3030077.1]
GH20
  LSAA_2366 (fragment) [CAF2797714.1]
  LSAA_14785 [CAF3037940.1]
  LSAA_14785 [CAF3037957.1]
  LSAA_10389 [CAF2958071.1]
  LSAA_2673 (fragment) [CAF2792314.1]
  LSAA_9279 [CAF2924424.1]
  LSAA_6636 [CAF2867201.1]
  LSAA_2235 (fragment) [CAF2797730.1]
  LSAA_9279 (fragment) [CAF2924435.1]
GH22
  LSAA_12959 [CAF2999270.1]
  LSAA_5029 [CAF2839034.1]
  LSAA_15131 [CAF3035217.1]
GH27
  LSAA_10235 [CAF2942757.1]
  LSAA_1832 [CAF2783139.1]
GH29
  LSAA_718 (fragment) [CAF2753083.1]
  LSAA_718 (fragment) [CAF2753097.1]
  LSAA_9680 [CAF2941324.1]
GH31
  LSAA_7668 [CAF2907852.1]
  LSAA_11616 [CAF2970937.1]
  LSAA_4799 [CAF2845924.1]
  LSAA_11610 [CAF2967033.1]
  LSAA_6256 [CAF2871678.1]
  LSAA_11610 [CAF2967043.1]
  LSAA_4799 [CAF2845939.1]
GH35
  LSAA_15220 [CAF3041702.1]
GH37
  LSAA_4714 (fragment) [CAF2843846.1]
  LSAA_4645 [CAF2847342.1]
  LSAA_4714 (fragment) [CAF2843814.1]
  LSAA_4714 (fragment) [CAF2843830.1]
  LSAA_9043 (fragment) [CAF2917500.1]
GH38
  LSAA_11628 (fragment) [CAF2971709.1]
  LSAA_5716 (fragment) [CAF2850291.1]
  LSAA_3566 [CAF2819659.1]
  LSAA_2115 (fragment) [CAF2770857.1]
  LSAA_5098 (fragment) [CAF2850280.1]
GH47
  LSAA_9572 (fragment) [CAF2956002.1]
  LSAA_1810 [CAF2775798.1]
  LSAA_12817 (fragment) [CAF3004521.1]
GH63
  LSAA_13814 (fragment) [CAF3014560.1]
GH84
  LSAA_6684 [CAF2864903.1]
GH85
  LSAA_8477 [CAF2921520.1]
GH89
  LSAA_6399 (fragment) [CAF2877506.1]
  LSAA_6918 (fragment) [CAF2877525.1]
GH99
  LSAA_2888 [CAF2810124.1]
GH116
  LSAA_12762 (fragment) [CAF3001293.1]
GHnc
  LSAA_2471 [CAF2793493.1]
  LSAL_7965 [CAB4061227.1]
GT1
  LSAA_1685 (fragment) [CAF2776119.1]
  LSAA_529 (fragment) [CAF2751949.1]
  LSAA_8248 [CAF2910127.1]
  LSAA_529 (fragment) [CAF2751934.1]
  LSAA_14138 [CAF3016062.1]
  LSAA_11089 [CAF2970237.1]
  LSAA_964 (fragment) [CAF2751865.1]
  LSAA_8501 [CAF2910145.1]
GT2
  LSAA_11574 [CAF2968537.1]
  LSAA_11574 [CAF2968524.1]
  LSAA_14435 [CAF3022977.1]
  LSAA_3338 [CAF2801548.1]
  LSAA_6529 [CAF2877988.1]
  LSAA_9599 (fragment) [CAF2954689.1]
GT3
  LSAA_12305 [CAF2983333.1]
GT4
  LSAA_13358 [CAF3003129.1]
  LSAA_2372 [CAF2792348.1]
  LSAA_7782 [CAF2899626.1]
  LSAA_2372 [CAF2792365.1]
GT7
  LSAA_1314 [CAF2752106.1]
  LSAA_738 [CAF2752093.1]
  LSAA_782 [CAF2765538.1]
  LSAA_7508 [CAF2883885.1]
  LSAA_11108 [CAF2971686.1]
  LSAA_8978 (fragment) [CAF2911648.1]
  LSAA_487 [CAF2752146.1]
  LSAA_4276 (fragment) [CAF2823518.1]
  LSAA_6832 [CAF2879033.1]
  LSAA_4892 [CAF2839890.1]
GT8
  LSAA_8435 [CAF2927406.1]
  LSAA_11309 (fragment) [CAF2982947.1]
  LSAA_8435 [CAF2927423.1]
GT10
  LSAA_1483 (fragment) [CAF2756699.1]
  LSAA_12565 [CAF2985444.1]
  LSAA_1193 [CAF2757541.1]
  LSAA_1270 [CAF2779925.1]
  LSAA_4541 [CAF2846450.1]
  LSAA_4336 [CAF2823664.1]
  LSAA_4541 [CAF2846464.1]
  LSAA_10093 [CAF2942425.1]
  LSAA_9981 [CAF2952913.1]
  LSAA_1848 [CAF2780215.1]
  LSAA_5339 [CAF2846480.1]
  LSAA_2487 (fragment) [CAF2789831.1]
  LSAA_6003 [CAF2859767.1]
  LSAA_2586 [CAF2793638.1]
  LSAA_1270 [CAF2779906.1]
GT11
  LSAA_1813 [CAF2765062.1]
  LSAA_1813 [CAF2765054.1]
  LSAA_1813 [CAF2765083.1]
  LSAA_9119 [CAF2925973.1]
  LSAA_777 [CAF2770913.1]
GT13
  LSAA_12070 [CAF2973777.1]
  LSAA_5470 [CAF2839560.1]
GT14
  LSAA_1297 [CAF2778362.1]
GT16
  LSAA_2386 (fragment) [CAF2794875.1]
  LSAA_2386 (fragment) [CAF2794895.1]
GT17
  LSAA_8975 [CAF2932297.1]
  LSAA_8588 [CAF2922514.1]
  LSAA_8944 (fragment) [CAF2932314.1]
  LSAA_8975 [CAF2932280.1]
GT17+GT17+GT17
  LSAA_8371 [CAF2922142.1]
GT20
  LSAA_7429 [CAF2886929.1]
  LSAA_5878 [CAF2857995.1]
  LSAA_5878 [CAF2857981.1]
GT21
  LSAA_4029 [CAF2829611.1]
GT22
  LSAA_930 [CAF2779313.1]
  LSAA_10836 (fragment) [CAF2954201.1]
  LSAA_5528 (fragment) [CAF2852289.1]
  LSAA_12750 (fragment) [CAF3009204.1]
GT23
  LSAA_13611 [CAF3029922.1]
GT24
  LSAA_6176 (fragment) [CAF2866666.1]
GT25
  LSAA_6904 [CAF2878484.1]
GT27
  LSAA_14991 [CAF3033439.1]
  LSAA_7215 (fragment) [CAF2885709.1]
  LSAA_2854 (fragment) [CAF2809718.1]
  LSAA_7660 (fragment) [CAF2884977.1]
  LSAA_7058 (fragment) [CAF2885732.1]
  LSAA_7069 (fragment) [CAF2884960.1]
  LSAA_14344 [CAF3012760.1]
  LSAA_9915 [CAF2958034.1]
  LSAA_2853 (fragment) [CAF2809681.1]
  LSAA_3352 [CAF2802460.1]
GT27+CBM13
  LSAA_989 [CAF2763654.1]
  LSAA_989 [CAF2763633.1]
  LSAA_989 [CAF2763613.1]
  LSAA_3233 [CAF2802404.1]
  LSAA_3776 [CAF2815142.1]
  LSAA_14613 [CAF3038603.1]
  LSAA_9930 [CAF2957339.1]
  LSAA_3686 [CAF2815380.1]
  LSAA_989 [CAF2763673.1]
  LSAA_2853 (fragment) [CAF2809698.1]
  LSAA_688 [CAF2752345.1]
GT29
  LSAA_14924 (fragment) [CAF3036992.1]
  LSAA_15025 [CAF3034191.1]
  LSAA_14950 [CAF3036246.1]
  LSAA_11385 (fragment) [CAF2982562.1]
  LSAA_14642 [CAF3034209.1]
  LSAA_4046 [CAF2833408.1]
  LSAA_13918 [CAF3017150.1]
  LSAA_12467 [CAF2982533.1]
  LSAA_645 (fragment) [CAF2780380.1]
  LSAA_14540 [CAF3036848.1]
  LSAA_11977 (fragment) [CAF2982548.1]
GT31
  LSAA_669 [CAF2773551.1]
  LSAA_1543 [CAF2776224.1]
  LSAA_13835 [CAF3017054.1]
  LSAA_8325 (fragment) [CAF2926770.1]
  LSAA_12646 [CAF2993516.1]
  LSAA_4428 [CAF2829950.1]
  LSAA_4263 (fragment) [CAF2822228.1]
  LSAA_8565 (fragment) [CAF2917369.1]
  LSAA_13489 [CAF2993447.1]
  LSAA_14669 [CAF3045052.1]
  LSAA_704 [CAF2782628.1]
  LSAA_12646 [CAF2993534.1]
  LSAA_4263 (fragment) [CAF2822243.1]
  LSAA_1569 (fragment) [CAF2758566.1]
  LSAA_11448 (fragment) [CAF2982187.1]
  LSAA_3861 (fragment) [CAF2826512.1]
  LSAA_1874 (fragment) [CAF2758549.1]
  LSAA_6522 [CAF2865558.1]
  LSAA_14059 (fragment) [CAF3030652.1]
  LSAA_9548 [CAF2944979.1]
  LSAA_9088 (fragment) [CAF2926788.1]
  LSAA_1674 [CAF2750461.1]
  LSAA_12258 [CAF2974448.1]
  LSAA_1410 [CAF2774491.1]
  LSAA_12002 [CAF2974687.1]
  LSAA_2766 [CAF2813021.1]
GT31+GT7
  LSAA_7131 [CAF2901347.1]
GT32
  LSAA_5422 [CAF2851902.1]
  LSAA_8768 (fragment) [CAF2932394.1]
  LSAA_4482 [CAF2823532.1]
  LSAA_1787 (fragment) [CAF2773514.1]
  LSAA_12295 (fragment) [CAF2979229.1]
  LSAA_2890 [CAF2803012.1]
  LSAA_15098 (fragment) [CAF3044504.1]
  LSAL_8480 (fragment) [CAB4063119.1]
GT33
  LSAA_1604 (fragment) [CAF2764627.1]
GT35
  LSAA_6486 [CAF2866810.1]
GT39
  LSAA_2018 (fragment) [CAF2776979.1]
  LSAA_1885 (fragment) [CAF2776962.1]
  LSAA_5865 (fragment) [CAF2858980.1]
GT41
  LSAA_10072 (fragment) [CAF2938387.1]
GT43
  LSAA_1405 [CAF2753438.1]
  LSAA_9693 [CAF2936868.1]
  LSAA_9693 [CAF2936851.1]
GT47+GT64
  LSAA_10030 (fragment) [CAF2934277.1]
  LSAA_13056 [CAF2992101.1]
GT49
  LSAA_1961 [CAF2778471.1]
  LSAA_11496 (fragment) [CAF2982965.1]
  LSAA_6548 (fragment) [CAF2867159.1]
GT50
  LSAA_10745 (fragment) [CAF2942265.1]
GT54
  LSAA_14531 (fragment) [CAF3047438.1]
  LSAA_1722 [CAF2751733.1]
  LSAA_14702 [CAF3033286.1]
  LSAA_3357 (fragment) [CAF2813582.1]
  LSAA_4089 (fragment) [CAF2832372.1]
GT54+CBM94
  LSAA_967 (fragment) [CAF2751389.1]
GT54+CBMnc
  LSAA_6656 [CAF2868099.1]
GT57
  LSAA_14535 [CAF3036939.1]
  LSAA_14535 [CAF3036957.1]
  LSAA_14418 (fragment) [CAF3025580.1]
  LSAA_14535 [CAF3036975.1]
GT58
  LSAA_2897 [CAF2809629.1]
GT59
  LSAA_3938 (fragment) [CAF2824300.1]
GT61
  LSAA_1315 [CAF2758099.1]
GT64
  LSAA_8900 (fragment) [CAF2911512.1]
  LSAA_8577 (fragment) [CAF2911531.1]
GT65
  LSAA_7765 [CAF2891108.1]
GT66
  LSAA_2137 (fragment) [CAF2749750.1]
  LSAA_6025 (fragment) [CAF2859108.1]
GT68
  LSAA_1687 (fragment) [CAF2749879.1]
GT75
  LSAA_9617 [CAF2956504.1]
GT76
  LSAA_10460 (fragment) [CAF2938521.1]
GT90
  LSAA_7526 (fragment) [CAF2907312.1]
  LSAA_5960 (fragment) [CAF2861182.1]
GT92
  LSAA_12022 [CAF2977207.1]
GT98
  LSAA_3316 [CAF2805920.1]
  LSAA_15157 [CAF3044710.1]
GT105
  LSAA_8619 [CAF2918683.1]
  LSAA_564 [CAF2772550.1]
  LSAA_10644 (fragment) [CAF2938286.1]
GTnc
  LSAA_14302 [CAF3019941.1]
AA3
  LSAA_6992 [CAF2881702.1]
AA15
  LSAA_4193 [CAF2828330.1]
  LSAA_10519 [CAF2951899.1]
  LSAA_1348 [CAF2754082.1]
  LSAA_8090 [CAF2897376.1]
  LSAA_10519 (fragment) [CAF2951916.1]
  LSAA_10132 [CAF2939000.1]
CBM14
  LSAA_6371 [CAF2870453.1]
  LSAA_4768 [CAF2850065.1]
  LSAA_5720 [CAF2849980.1]
  LSAA_2739 [CAF2791082.1]
  LSAA_13292 [CAF2993140.1]
  LSAA_14607 [CAF3046761.1]
  LSAA_12093 [CAF2977675.1]
  LSAA_13012 [CAF2993193.1]
  LSAA_6488 [CAF2878983.1]
  LSAA_5254 [CAF2849995.1]
  LSAA_10204 (fragment) [CAF2948967.1]
  LSAA_13121 [CAF2993210.1]
  LSAA_9257 [CAF2929708.1]
  LSAA_5870 [CAF2861208.1]
  LSAA_7072 [CAF2892434.1]
  LSAA_13051 [CAF2993104.1]
  LSAA_7665 [CAF2883697.1]
  LSAA_6410 [CAF2872155.1]
  LSAA_3787 [CAF2823682.1]
  LSAA_15005 [CAF3041487.1]
  LSAA_9239 [CAF2923841.1]
  LSAA_8114 [CAF2892454.1]
  LSAA_5379 [CAF2837205.1]
  LSAA_7082 [CAF2883679.1]
  LSAA_13208 [CAF2993175.1]
  LSAA_13298 [CAF2993068.1]
  LSAA_6839 [CAF2872174.1]
  LSAA_4819 [CAF2849881.1]
  LSAA_13137 [CAF2993122.1]
  LSAA_4657 [CAF2850023.1]
  LSAA_6696 [CAF2872194.1]
  LSAA_14679 [CAF3033321.1]
  LSAA_2580 [CAF2797325.1]
  LSAA_5044 [CAF2850096.1]
  LSAA_4238 [CAF2831316.1]
  LSAA_13177 [CAF2993157.1]
  LSAA_12695 [CAF2993086.1]
  LSAA_5398 [CAF2850083.1]
  LSAA_15188 [CAF3046797.1]
  LSAA_8594 [CAF2911688.1]
  LSAA_5557 [CAF2850010.1]
  LSAA_5670 [CAF2844277.1]
  LSAA_13339 [CAF2993226.1]
  LSAA_14273 [CAF3011811.1]
  LSAA_4866 [CAF2849963.1]
  LSAA_15192 [CAF3039416.1]
CBM14+CBM14
  LSAA_4644 [CAF2851051.1]
  LSAA_1378 [CAF2783207.1]
  LSAA_7399 [CAF2906734.1]
  LSAA_11210 [CAF2973804.1]
  LSAA_2740 [CAF2792534.1]
  LSAA_14939 [CAF3033858.1]
CBM14+CBM14+CBM14
  LSAA_9318 [CAF2915245.1]
  LSAA_3442 [CAF2816370.1]
  LSAA_14917 [CAF3036461.1]
  LSAA_13044 [CAF2992005.1]
  LSAA_1372 [CAF2775077.1]
  LSAA_3442 [CAF2816385.1]
  LSAA_4567 [CAF2853353.1]
  LSAA_9368 [CAF2961848.1]
CBM18+CBM18+CBM18
  LSAA_13626 [CAF3025402.1]
CBM21
  LSAA_12675 [CAF3001062.1]
CBM42+CBM42
  LSAA_12660 [CAF2998117.1]
CBM47
  LSAA_12829 [CAF3001668.1]
  LSAA_9308 [CAF2922101.1]
  LSAA_13369 [CAF2992251.1]
CBM48
  LSAA_10100 (fragment) [CAF2936718.1]
  LSAA_10100 (fragment) [CAF2936684.1]
  LSAA_9598 (fragment) [CAF2934627.1]
  LSAA_10100 (fragment) [CAF2936701.1]
  LSAL_13220 [CAB4068042.1]
CBM57
  LSAA_4402 [CAF2826002.1]